Mitochondrial fatty acid beta-oxidation in Herpetotheres cachinnans

Class: Lipid metabolism. Proteins placed by automatic annotation (unreviewed entries).

Member: long-chain-acyl-CoA dehydrogenase (EC 1.3.8.8). Genes: Acadl (HERCAC_R04687, A0A7L0G501)
  hexanoyl-CoA + oxidized [electron-transfer flavoprotein] + H(+) = (2E)-hexenoyl-CoA + reduced [electron-transfer flavoprotein] [RHEA:43464]
  oxidized [electron-transfer flavoprotein] + hexadecanoyl-CoA + H(+) = (2E)-hexadecenoyl-CoA + reduced [electron-transfer flavoprotein] [RHEA:43448]
  tetradecanoyl-CoA + oxidized [electron-transfer flavoprotein] + H(+) = (2E)-tetradecenoyl-CoA + reduced [electron-transfer flavoprotein] [RHEA:47316]
  dodecanoyl-CoA + oxidized [electron-transfer flavoprotein] + H(+) = (2E)-dodecenoyl-CoA + reduced [electron-transfer flavoprotein] [RHEA:47296]
  decanoyl-CoA + oxidized [electron-transfer flavoprotein] + H(+) = (2E)-decenoyl-CoA + reduced [electron-transfer flavoprotein] [RHEA:48176]
  octanoyl-CoA + oxidized [electron-transfer flavoprotein] + H(+) = (2E)-octenoyl-CoA + reduced [electron-transfer flavoprotein] [RHEA:48180]
  oxidized [electron-transfer flavoprotein] + (9Z)-octadecenoyl-CoA + H(+) = (2E,9Z)-octadecadienoyl-CoA + reduced [electron-transfer flavoprotein] [RHEA:47300]
  octadecanoyl-CoA + oxidized [electron-transfer flavoprotein] + H(+) = (2E)-octadecenoyl-CoA + reduced [electron-transfer flavoprotein] [RHEA:47240]
  a long-chain 2,3-saturated fatty acyl-CoA + oxidized [electron-transfer flavoprotein] + H(+) = a long-chain (2E)-enoyl-CoA + reduced [electron-transfer flavoprotein] [RHEA:17721]
  eicosanoyl-CoA + oxidized [electron-transfer flavoprotein] + H(+) = (2E)-eicosenoyl-CoA + reduced [electron-transfer flavoprotein] [RHEA:47236]
  docosanoyl-CoA + oxidized [electron-transfer flavoprotein] + H(+) = (2E)-docosenoyl-CoA + reduced [electron-transfer flavoprotein] [RHEA:47228]
  (5Z)-tetradecenoyl-CoA + oxidized [electron-transfer flavoprotein] + H(+) = (2E,5Z)-tetradecadienoyl-CoA + reduced [electron-transfer flavoprotein] [RHEA:47448]
  tetracosanoyl-CoA + oxidized [electron-transfer flavoprotein] + H(+) = (2E)-tetracosenoyl-CoA + reduced [electron-transfer flavoprotein] [RHEA:47232]
Member: medium-chain acyl-CoA dehydrogenase (EC 1.3.8.7). Genes: Acadm_1 (HERCAC_R13200, A0A7L0H4R3)
  hexanoyl-CoA + oxidized [electron-transfer flavoprotein] + H(+) = (2E)-hexenoyl-CoA + reduced [electron-transfer flavoprotein] [RHEA:43464]
  tetradecanoyl-CoA + oxidized [electron-transfer flavoprotein] + H(+) = (2E)-tetradecenoyl-CoA + reduced [electron-transfer flavoprotein] [RHEA:47316]
  oxidized [electron-transfer flavoprotein] + hexadecanoyl-CoA + H(+) = (2E)-hexadecenoyl-CoA + reduced [electron-transfer flavoprotein] [RHEA:43448]
  dodecanoyl-CoA + oxidized [electron-transfer flavoprotein] + H(+) = (2E)-dodecenoyl-CoA + reduced [electron-transfer flavoprotein] [RHEA:47296]
  a medium-chain 2,3-saturated fatty acyl-CoA + oxidized [electron-transfer flavoprotein] + H(+) = a medium-chain (2E)-enoyl-CoA + reduced [electron-transfer flavoprotein] [RHEA:14477]
  pentanoyl-CoA + oxidized [electron-transfer flavoprotein] + H(+) = (2E)-pentenoyl-CoA + reduced [electron-transfer flavoprotein] [RHEA:43456]
  decanoyl-CoA + oxidized [electron-transfer flavoprotein] + H(+) = (2E)-decenoyl-CoA + reduced [electron-transfer flavoprotein] [RHEA:48176]
  octanoyl-CoA + oxidized [electron-transfer flavoprotein] + H(+) = (2E)-octenoyl-CoA + reduced [electron-transfer flavoprotein] [RHEA:48180]
